Pentose phosphate pathway in Bartonella doshiae NCTC 12862 ATCC 700133
Subsystem of EMBL GEMs Bartonella doshiae NCTC 12862 ATCC 700133, a genome-scale metabolic model of Bartonella doshiae NCTC 12862 ATCC 700133. It holds 10 reactions and 9 genes.
The model file names no subsystems; reactions are grouped by the subsystem or pathway that their identifiers have in BiGG, VMH, KEGG or MetaCyc, so a group may be only a fragment of its pathway.

reaction | equation | compartment | EC | gene rule | PMID
Beta-D-Glucose-6-phosphate NADP+ 1-oxoreductase | Nicotinamide adenine dinucleotide phosphate + Beta D glucose 6 phosphate => 6-phospho-D-glucono-1,5-lactone + H+ + Nicotinamide adenine dinucleotide phosphate - reduced | cytosol | 1.1.1.49 | WP_004854183.1 | -
Glucose 6-phosphate dehydrogenase | D-Glucose 6-phosphate + Nicotinamide adenine dinucleotide phosphate <=> 6-phospho-D-glucono-1,5-lactone + H+ + Nicotinamide adenine dinucleotide phosphate - reduced | cytosol | 1.1.1.49 | WP_004854183.1 | -
6-phosphogluconolactonase | 6-phospho-D-glucono-1,5-lactone + H2O => 6-Phospho-D-gluconate + H+ | cytosol | 3.1.1.31 | WP_004854181.1 | -
Ribose-5-phosphate isomerase | Alpha-D-Ribose 5-phosphate <=> D-Ribulose 5-phosphate | cytosol | 5.3.1.6 | WP_004854579.1 | -
Ribulose 5-phosphate 3-epimerase | D-Ribulose 5-phosphate <=> D-Xylulose 5-phosphate | cytosol | 5.1.3.1 | WP_004854527.1 | -
Transketolase | Alpha-D-Ribose 5-phosphate + D-Xylulose 5-phosphate <=> Glyceraldehyde 3-phosphate + Sedoheptulose 7-phosphate | cytosol | 2.2.1.1 | WP_004856421.1 or (WP_004855487.1 and WP_004855490.1) | -
Transaldolase | Glyceraldehyde 3-phosphate + Sedoheptulose 7-phosphate <=> D-Erythrose 4-phosphate + D-Fructose 6-phosphate | cytosol | 2.2.1.2 | WP_004856365.1 | -
Transketolase | D-Erythrose 4-phosphate + D-Xylulose 5-phosphate <=> D-Fructose 6-phosphate + Glyceraldehyde 3-phosphate | cytosol | 2.2.1.1 | WP_004856421.1 or (WP_004855487.1 and WP_004855490.1) | -
Phosphofructokinase (s7p) | ATP + Sedoheptulose 7-phosphate => ADP + H+ + Sedoheptulose 1,7-bisphosphate | cytosol | 2.7.1.11 | - | -
Sedoheptulose-bisphosphatase | H2O + Sedoheptulose 1,7-bisphosphate => Phosphate + Sedoheptulose 7-phosphate | cytosol | 3.1.3.37 | WP_004855643.1 | -